Coenzyme metabolism > iron-sulfur cluster assembly machinery > plastidial SUF system > transfer phase
Secale cereale, MapMan bin assignment (PLAZA 5.0)

Identifier: 7.11.1.2
Parent bin: Coenzyme metabolism > iron-sulfur cluster assembly machinery > plastidial SUF system
Child terms with annotated genes: Coenzyme metabolism > iron-sulfur cluster assembly machinery > plastidial SUF system > transfer phase > scaffold protein (SUF-A) (2); Coenzyme metabolism > iron-sulfur cluster assembly machinery > plastidial SUF system > transfer phase > scaffold protein (NFU1/2/3) (5); Coenzyme metabolism > iron-sulfur cluster assembly machinery > plastidial SUF system > transfer phase > scaffold protein (HCF101) (2); Coenzyme metabolism > iron-sulfur cluster assembly machinery > plastidial SUF system > transfer phase > redox-dependent regulator (BolA4) (1); Coenzyme metabolism > iron-sulfur cluster assembly machinery > plastidial SUF system > transfer phase > redox-dependent regulator (BolA2) (1)

Coenzyme metabolism > iron-sulfur cluster assembly machinery > plastidial SUF system > transfer phase > scaffold protein (SUF-A) (2):
GWHGASIY042715 GWHGASIY021891

Coenzyme metabolism > iron-sulfur cluster assembly machinery > plastidial SUF system > transfer phase > scaffold protein (NFU1/2/3) (5):
GWHGASIY019144, GWHGASIY019145, GWHGASIY025240, GWHGASIY038913, GWHGASIY040739

Coenzyme metabolism > iron-sulfur cluster assembly machinery > plastidial SUF system > transfer phase > scaffold protein (HCF101) (2):
GWHGASIY015953, GWHGASIY015964

Coenzyme metabolism > iron-sulfur cluster assembly machinery > plastidial SUF system > transfer phase > redox-dependent regulator (BolA4) (1):
- GWHGASIY020294

Coenzyme metabolism > iron-sulfur cluster assembly machinery > plastidial SUF system > transfer phase > redox-dependent regulator (BolA2) (1):
- GWHGASIY016804
